Organism: Zea mays CML228
Source: MaizeGDB_E2P2_CML228 E2P2 pathway table (computationally predicted pathway/genome database)

Reactions in order:
1. oleoyl-CoA + a glycerolipid <=> a [glycerolipid]-oleate + coenzyme A (EC 2.3.1.23)
   enzyme: 1-acylglycerophosphocholine O-acyltransferase, encoded by Zm00022ab063640, Zm00022ab254240, Zm00022ab370080, Zm00022ab439690
2. a [glycerolipid]-oleate + 2 reduced ferredoxin [iron-sulfur] cluster + dioxygen + 2 H+ => a [glycerolipid]-linoleate + 2 oxidized ferredoxin [iron-sulfur] cluster + 2 H2O (EC 1.14.19.23)
   enzyme: acyl-lipid (n+3)-(Z)-desaturase (ferredoxin), encoded by Zm00022ab041500
3. a [glycerolipid]-oleate + 2 ferrocytochrome b5 + dioxygen + 2 H+ => a [glycerolipid]-linoleate + 2 ferricytochrome b5 + 2 H2O (EC 1.14.19.22)
   no enzyme is linked to this step in the database
   follows step 1
4. a [glycerolipid]-linoleate + coenzyme A => linoleoyl-CoA + a glycerolipid (EC 2.3.1.23)
   no enzyme is linked to this step in the database
   follows step 2

Genes (5): Zm00022ab063640, Zm00022ab254240, Zm00022ab370080, Zm00022ab439690, Zm00022ab041500

This is the pathway linoleate biosynthesis I (plants)

Identifier: PWY-5995
Pathway class: Linoleate Biosynthesis
Linked pathways: oleoyl-CoA -> oleate biosynthesis I (plants); a [glycerolipid]-linoleate -> α-linolenate biosynthesis I (plants and red algae)
Evidence in the reference record: curator inference

Summary (from the reference record of this pathway):
Linoleate (18:2) is a polyunsaturated fatty acid that is abundant in many vegetable oils, especially safflower and sunflower oils. It is an essential dietary requirement for all mammals that lack the delta12 desaturase that produces it. Linolenate (18:3), a further desaturated form from linoleate is the precursor of plant hormone jasmonic acids. Linoleate is derived from oleate (18:1). The second double bound was inserted after oleate is attached to lipids (see glycolipid desaturation, phospholipid desaturation). As depicted here, free oleate after released from oleoyl-[acp], is activated as oleoyl-CoA. Oleoyl-CoA is then incorporated into lipids and is further desaturated to linoleoyl groups.
